# DNA damage response > base excision repair (BER) > apurinic/apyrimidinic (AP) endonuclease activities

Organism: Carpinus fangiana
Source: MapMan bin assignment (PLAZA 5.0)

DNA damage response > base excision repair (BER) > apurinic/apyrimidinic (AP) endonuclease activities > AP-endonuclease (APE2) (1):
Cfa024213

DNA damage response > base excision repair (BER) > apurinic/apyrimidinic (AP) endonuclease activities > AP-endonuclease (ARP) (1):
Cfa016753

Identifier: 14.5.10
Parent bin: DNA damage response > base excision repair (BER)
Child terms with annotated genes: DNA damage response > base excision repair (BER) > apurinic/apyrimidinic (AP) endonuclease activities > AP-endonuclease (APE2) (1); DNA damage response > base excision repair (BER) > apurinic/apyrimidinic (AP) endonuclease activities > AP-endonuclease (ARP) (1)
